Axon guidance

Organism: Mus musculus
Source: Reactome R-MMU-422475; GO: axon guidance (GO:0007411)

Inferred computationally, by protein orthology, from the curated human pathway; names of forms and residue numbers follow that pathway's proteins.

Parent pathway: Nervous system development
Contains the pathways:
- EPH-Ephrin signaling
- RET signaling
- Signaling by ROBO receptors
- L1CAM interactions
- NCAM signaling for neurite out-growth
- Reelin signalling pathway
- Semaphorin interactions
- Netrin-1 signaling

Evidence (PubMed): 31467195, 21326323, 31000796, 23103869, 29226467

Participating genes (sub-pathways included) (246): Abl1, Abl2, Actb, Actg1, Actr2, Actr3, Ank1, Ap2a1, Ap2a2, Ap2b1, Ap2m1, Ap2s1, Aph1a, Aph1b, Arhgap35, Arhgef11, Arhgef12, Arhgef28, Arhgef7, Arpc1a, Arpc1b, Arpc2, Arpc3, Arpc4, Arpc5, Artn, Cd72, Cdc42, Cdk5, Cdk5r1, Clta, Cltc, Col4a1, Col4a2, Col6a1, Col6a2, Col6a3, Col6a5, Col6a6, Col9a1, Col9a2, Col9a3, Creb1, Crmp1, Csnk2a1, Csnk2a2, Csnk2b, Cxcl12, Cxcr4, Dab1, Dag1, Dcc, Dnm1, Dnm2, Dnm3, Dock1, Dok1, Dok2, Dok4, Dok5, Dok6, Dpysl2, Dpysl3, Dpysl4, Dpysl5, Dscam, Dscaml1, Efna1, Efna2, Efna3, Efna4, Efna5, Efnb1, Efnb2, Efnb3, Egfr, Enah, Epha1, Epha10, Epha2, Epha3, Epha4, Epha6, Epha7, Epha8, Ephb1, Ephb2, Ephb3, Ephb4, Ephb6, Erbb2, Evl, Ezr, Farp2, Fes, Fgfr1, Frs2, Fyn, Gab1, Gab2, Gap43, Gdnf, Gfra1, Gfra2, Gfra3, Gfra4, Git1, Gpc1, Grb10, Grb2, Grb7, Grin1, Grin2b, Gsk3b, Hras, Hsp90aa1, Hsp90ab1, Irs2, Itga2b, Itga5, Itga9, Itgav, Itgb1, Itgb3, Itsn1, Kalrn, Kif4, Kras, L1cam, Limk1, Lyn, Lypla2, Map2k1, Map2k2, Mapk1, Mapk3, Mapk7, Met, Mmp2, Mmp9, Msn, Myo9b, Ncam1, Nck1, Nck2, Ncstn, Nfasc, Ngef, Nras, Nrp1, Nrtn, Ntn4, Numb, Pak1, Pak2, Pak3, Pdlim7, Pfn1, Pfn2, Pik3ca, Pik3cb, Pik3cd, Pik3r1, Pik3r2, Pik3r3, Pip5k1c, Plcg1, Plxna1, Plxna2, Plxna3, Plxna4, Plxnb1, Plxnb3, Plxnc1, Plxnd1, Prkaca, Prkacb, Prkca, Prkcq, Psen1, Psen2, Psenen, Pspn, Ptk2, Ptpn11, Ptpra, Ptprc, Rac1, Ranbp9, Rap1gap, Rasa1, Rdx, Reln, Ret, Rhoa, Rhob, Rhoc, Rnd1, Robo1, Rock1, Rock2, Rps27a, Rps6ka5, Rras, Sdc2, Sdcbp, Sema3a, Sema3e, Sema4a, Sema4d, Sema5a, Sema6d, Sema7a, Sh3gl2, Sh3kbp1, Shank3, Shc1, Shc3, Slit2, Slit3, Sos1, Spta1, Sptan1, Sptb, Sptbn1, Sptbn2, Sptbn4, Sptbn5, Src, St8sia2, St8sia4, Tiam1, Tln1, Trem2, Trio, Tyrobp, Uba52, Ubb, Ubc, Unc5a, Usp33, Vasp, Vav2, Vav3, Vldlr, Yes1